# Cell cycle organisation > mitosis and meiosis > meiotic recombination > meiotic crossover > class II interference-insensitive crossover pathway > MUS81-dependent pathway > MUS81-EME1 Holliday junction cleavage heterodimer > component EME1

Organism: Triticum dicoccoides
Source: MapMan bin assignment (PLAZA 5.0)

Genes assigned to this bin (4):
LOC119366083, TRIDC2AG072340, TRIDC2AG072360, TRIDC2BG078320

Identifier: 13.3.5.5.2.1.1.2
Parent bin: Cell cycle organisation > mitosis and meiosis > meiotic recombination > meiotic crossover > class II interference-insensitive crossover pathway > MUS81-dependent pathway > MUS81-EME1 Holliday junction cleavage heterodimer
